Protein processing in endoplasmic reticulum - Panulirus ornatus (ornate spiny lobster)
KEGG pathway porn04141
Organism: Panulirus ornatus (ornate spiny lobster) (Eukaryotes > Animals > other Arthropods > Crustaceans)
Derived from the reference map by orthology, which does not show that the pathway is active here.
Only part of this genome's gene assignments is listed here.
Class: Genetic Information Processing > Folding, sorting and degradation

The endoplasmic reticulum (ER) is a subcellular organelle where proteins are folded with the help of lumenal chaperones. Newly synthesized peptides enter the ER via the sec61 pore and are glycosylated. Correctly folded proteins are packaged into transport vesicles that shuttle them to the Golgi complex. Misfolded proteins are retained within the ER lumen in complex with molecular chaperones. Proteins that are terminally misfolded bind to BiP and are directed toward degradation through the proteasome in a process called ER-associated degradation (ERAD). Accumulation of misfolded proteins in the ER causes ER stress and activates a signaling pathway called the unfolded protein response (UPR). In certain severe situations, however, the protective mechanisms activated by the UPR are not sufficient to restore normal ER function and cells die by apoptosis.

Interactions and regulation (reference wiring, genes placed by orthology)
- 139746247 [SEC13] binds Sec23/Sec24AB/Sec24CD and Sar1.
- 139767496 [PREB] activates Sar1.
- Ero1L activates Pdi group (Pdi, CaBP1, wbl, prtp, 139765204 [PDIA4]).
- 139763119 [BCAP31] binds the complex of l(1)G0320/SsRbeta/Tapdelta + Sec61alpha.
- Gint3/p47 binds 139762830 [VCP].
- Npl4 binds 139762830 [VCP] and Ufd1.
- 139746392 [EIF2AK3] activates eIF2alpha by phosphorylation.
- wfs1 inhibits Atf6.

Genes
- GCS1 (139748995): mannosyl-oligosaccharide glucosidase [K01228; EC 3.2.1.106]
- alpha-Man-Ia (139760292): mannosyl-oligosaccharide alpha-1,2-mannosidase [K01230; EC 3.2.1.113]
- 139747436: S-phase kinase-associated protein 1 [K03094]
- eIF2alpha (139746266): translation initiation factor 2 subunit 1 [K03237]
- 139745814: heat shock 70 kDa protein cognate 4-like [K03283]
- 139749003: heat shock cognate 71 kDa protein [K03283]
- 139759627: heat shock 70 kDa protein-like [K03283]
- 139760389: heat shock cognate 71 kDa protein [K03283]
- Cul1 (139753258): cullin 1 [K03347]
- Roc1a (139746061): RING-box protein 1A [K03868; EC 2.3.2.32]
- 139748293: heat shock protein HSP 90-alpha-like [K04079]
- 139748295: heat shock protein HSP 90-alpha-like isoform X1 [K04079]
- Ask1 (139765950): mitogen-activated protein kinase kinase kinase 5 [K04426; EC 2.7.11.25]
- 139761971: mitogen-activated protein kinase 8/9/10 (c-Jun N-terminal kinase) [K04440; EC 2.7.11.24]
- Ubqn (139765488): ubiquilin [K04523]
- 139767481: ubiquitin-conjugating enzyme E2 J2 [K04554; EC 2.3.2.23]
- Ubc7 (139763860): ubiquitin-conjugating enzyme E2 G2 [K04555; EC 2.3.2.23]
- park (139755393): parkin [K04556; EC 2.3.2.31]
- Tapdelta (139756510): translocon-associated protein subunit delta [K04571]
- GCS2alpha (139755561): mannosyl-oligosaccharide alpha-1,3-glucosidase [K05546; EC 3.2.1.207]
- 139751945: ubiquitin-conjugating enzyme E2 D [K06689; EC 2.3.2.23]
- eff (139762298): ubiquitin-conjugating enzyme E2 D [K06689; EC 2.3.2.23]
- Stt3A (139765082): dolichyl-diphosphooligosaccharide---protein glycosyltransferase [K07151; EC 2.4.99.18]
- Stt3B (139765799): dolichyl-diphosphooligosaccharide---protein glycosyltransferase [K07151; EC 2.4.99.18]
- S2P (139754016): S2P endopeptidase [K07765; EC 3.4.24.85]
- Sar1 (139747771): GTP-binding protein SAR1 [K07953; EC 3.6.5.-]
- 139765914: calnexin [K08054]
- 139757522: protein disulfide-isomerase A3 [K08056; EC 5.3.4.1]
- Calr (139759051): calreticulin [K08057]
- S1P (139763485): membrane-bound transcription factor site-1 protease [K08653; EC 3.4.21.112]
- Ire1 (139763149): serine/threonine-protein kinase/endoribonuclease IRE1 [K08852; EC 2.7.11.1, 3.1.26.-]
- 139746392: eukaryotic translation initiation factor 2-alpha kinase 3 [K08860; EC 2.7.11.1]
- Atf6 (139762724): cyclic AMP-dependent transcription factor ATF-6 alpha [K09054]
- Hsp110 (139746928): heat shock protein 110kDa [K09485]
- Grp170 (139751174): hypoxia up-regulated 1 [K09486]
- Gp93 (139753310): heat shock protein 90kDa beta [K09487]
- Hsc70-3 (139761908): endoplasmic reticulum chaperone BiP [K09490; EC 5.6.1.10]
- Droj2 (139761129): DnaJ homolog subfamily A member 1 [K09502]
- 139760489: DnaJ homolog subfamily A member 2 [K09503]
- shv (139764843): DnaJ homolog subfamily B member 11 [K09517]
- 139759204: DnaJ homolog subfamily B member 12 [K09518]
- 139756302: DnaJ homolog subfamily C member 1 [K09521]
- P58IPK (139762560): DnaJ homolog subfamily C member 3 [K09523]
- Csp (139762429): DnaJ homolog subfamily C member 5 [K09525]
- 139760195: DnaJ homolog subfamily C member 10 [K09530; EC 1.8.4.-]
- Sec63 (139765628): translocation protein SEC63 [K09540]
- 139754750: BCL2-associated athanogene 1 [K09555]
- STUB1 (139745759): STIP1 homology and U-box containing protein 1 [K09561; EC 2.3.2.27]
- 139763466: hsp70-interacting protein [K09562]
- Pdi (139766665): protein disulfide-isomerase A1 [K09580; EC 5.3.4.1]
- 139765204: protein disulfide-isomerase A4 [K09582; EC 5.3.4.1]
- CaBP1 (139763078): protein disulfide-isomerase A6 [K09584; EC 5.3.4.1]
- wbl (139756388): endoplasmic reticulum protein 29 [K09586]
- 139766505: lectin, mannose-binding 1 [K10080]
- 139766662: lectin, mannose-binding 2 [K10082]
- 139756779: ER degradation enhancer, mannosidase alpha-like 1 [K10084]
- 139746881: ER degradation enhancer, mannosidase alpha-like 2 [K10085]
- Edem2 (139766564): ER degradation enhancer, mannosidase alpha-like 3 [K10086]
- 139767462: F-box protein 6 [K10100]
- Ube2g1 (139751414): ubiquitin-conjugating enzyme E2 G1 [K10575; EC 2.3.2.23]
- 139767234: ubiquitin-conjugating enzyme E2 J1 [K10578; EC 2.3.2.23]
- 139758299: ubiquitin conjugation factor E4 B [K10597; EC 2.3.2.27]
- sip3 (139764567): E3 ubiquitin-protein ligase synoviolin [K10601; EC 2.3.2.27]
- 139763625: E3 ubiquitin-protein ligase AMFR [K10636; EC 2.3.2.36]
- 139761167: E3 ubiquitin-protein ligase MARCH6 [K10661; EC 2.3.2.27]
- 139752950: E3 ubiquitin-protein ligase RNF5/185 [K10666; EC 2.3.2.27]
- 139757188: UV excision repair protein RAD23 [K10839]
- Ero1L (139756749): ERO1-like protein alpha [K10950; EC 1.8.4.-]
- Sec61alpha (139753287): protein transport protein SEC61 subunit alpha [K10956]
- Der-1 (139745949): Derlin-1 [K11519]
- Uggt (139765661): UDP-glucose:glycoprotein glucosyltransferase [K11718; EC 2.4.1.-]
- Trp1 (139753370): translocation protein SEC62 [K12275]
- 139750219: dolichyl-diphosphooligosaccharide---protein glycosyltransferase subunit 1 (ribophorin I) [K12666]
- OstDelta (139747276): dolichyl-diphosphooligosaccharide---protein glycosyltransferase subunit 2 (ribophorin II) [K12667]
- Dad1 (139748285): dolichyl-diphosphooligosaccharide---protein glycosyltransferase subunit DAD1/OST2 [K12668]
- Ost48 (139756145): dolichyl-diphosphooligosaccharide---protein glycosyltransferase subunit DDOST/WBP1 [K12670]
- l(1)G0320 (139747156): translocon-associated protein subunit alpha [K13249]
- SsRbeta (139756397): translocon-associated protein subunit beta [K13250]
- 139762830: transitional endoplasmic reticulum ATPase [K13525]
- Yod1 (139761957): ubiquitin thioesterase OTU1 [K13719; EC 3.1.2.-]
- prtp (139754058): thioredoxin domain-containing protein 5 [K13984; EC 5.3.4.1]
- Der-2 (139754536): Derlin-2/3 [K13989]
- 139747642: ribosome-binding protein 1 [K14000]
- Sil1 (139765188): nucleotide exchange factor SIL1 [K14001]
- 139767496: prolactin regulatory element-binding protein [K14003]
- 139746247: protein transport protein SEC13 [K14004]
- Sec23 (139761925): protein transport protein SEC23 [K14006]
- Sec24AB (139759645): protein transport protein SEC24 [K14007]
- Sec24CD (139760146): protein transport protein SEC24 [K14007]
- 139758696: endoplasmic reticulum lectin 1 [K14008]
- 139763119: B-cell receptor-associated protein 31 [K14009]
- TRAM (139749565): translocating chain-associated membrane protein 1 [K14010]
- Gint3 (139764902): UBX domain-containing protein 6 [K14011]
- p47 (139765300): UBX domain-containing protein 1 [K14012]
- Npl4 (139765709): nuclear protein localization protein 4 [K14015]
- Ufd1 (139765120): ubiquitin fusion degradation protein 1 [K14016]
- Plap (139767411): phospholipase A-2-activating protein [K14018]
- wfs1 (139751361): wolfamin [K14020]
- 139762308: selenoprotein S [K14025]
- Ostgamma (139745948): dolichyl-diphosphooligosaccharide---protein glycosyltransferase subunit MAGT1/TUSC3 [K19478]
- alpha-Man-Ib (139763108): endoplasmic reticulum Man9GlcNAc2 1,2-alpha-mannosidase [K23741; EC 3.2.1.209]
- 139761151: oligosaccharyltransferase complex subunit OSTC [K26501]
- 139761624: dolichyl-diphosphooligosaccharide--protein glycosyltransferase subunit KCP2 [K28202]
